# Vesicle trafficking > Golgi-ER retrograde trafficking > vesicle tethering > COG tethering complex > component COG1

Organism: Dioscorea dumetorum
Source: MapMan bin assignment (PLAZA 5.0)

Genes assigned to this bin (1):
- DDU565G0312

Identifier: 22.2.3.1.1
Parent bin: Vesicle trafficking > Golgi-ER retrograde trafficking > vesicle tethering > COG tethering complex
